Cysteine biosynthesis I

Organism: Arachis ipaensis
Source: Plant Reactome R-AIP-1119331; GO: L-cysteine biosynthetic process (GO:0019344)

Inferred computationally, by protein orthology, from the curated rice pathway; names of forms and residue numbers follow that pathway's proteins.

Part of: Amino acid biosynthesis

Steps in order:

Step 1: Serine O-acetyltransferase
Equation: L-Ser + Ac-CoA => OAcSer + CoA-SH
Location: cytosol
Catalyst: Araip.W2EJQ, L-serine O-acetyltransferase activity (EC 2.3.1.30)
Where:
  L-Ser = L-serine zwitterion
  Ac-CoA = acetyl-CoA(4-)
  OAcSer = O-acetyl-L-serine
  CoA-SH = coenzyme A(4-)
Followed by: step 2

Step 2: Cysteine synthase
Equation: OAcSer + H2S => L-Cys + CH3COO-
Location: cytosol
Catalyst: Cysteine synthase, cysteine synthase activity (EC 2.5.1.47)
Where:
  H2S = hydrosulfide
  L-Cys = L-cysteine zwitterion
  CH3COO- = acetic acid
  Cysteine synthase = any of Homologues of cysteine synthase (LOC_OS03G53650.1), Araip.UT2V4
  Homologues of cysteine synthase (LOC_OS03G53650.1) = any of Araip.22DFM, Araip.ZNB8V

Genes (4): Araip.22DFM, Araip.UT2V4, Araip.W2EJQ, Araip.ZNB8V